Organism: Homo sapiens

Components:
- IL12A (Interleukin-12 subunit alpha, UniProt P29459)
- FSTL1 (Follistatin-related protein 1, UniProt Q12841)

hu.MAP: huMAP3_01267.1
Evidence: machine learning method evidence used in automatic assertion (ECO:0008004)

Complex: Predicted complex FSTL1-IL12A
Complex Portal accession: CPX-15139